One subsystem of EMBL GEMs Petrotoga mobilis SJ95, a genome-scale metabolic model of Petrotoga mobilis SJ95: 25 reactions and 20 genes.
The model file names no subsystems; reactions are grouped by the subsystem or pathway that their identifiers have in BiGG, VMH, KEGG or MetaCyc, so a group may be only a fragment of its pathway.

- S-Adenosyl-L-methionine + H+ => S-Adenosylmethioninamine + CO2 in the cytosol. Adenosylmethionine decarboxylase (EC 4.1.1.50), encoded by WP_012209220.1.
- S-Adenosylmethioninamine + Putrescine => 5-Methylthioadenosine + H+ + Spermidine in the cytosol. Spermidine synthase (EC 2.5.1.16), encoded by WP_012209219.1.
- 5-Methylthioadenosine + H2O => 5-Methylthio-D-ribose + Adenine in the cytosol. Methylthioadenosine nucleosidase (EC 3.2.2.9), encoded by WP_012209217.1.
- 5-Methylthio-D-ribose + ATP => ADP + H+ + 5-Methylthio-5-deoxy-D-ribose 1-phosphate in the cytosol. 5-methylthioribose kinase (EC 2.7.1.100), encoded by WP_012208476.1.
- 5-Methylthio-5-deoxy-D-ribose 1-phosphate <=> 5-Methylthio-5-deoxy-D-ribulose 1-phosphate in the cytosol. 5-methylthioribose-1-phosphate isomerase (EC 5.3.1.23), encoded by WP_012208637.1 or WP_041534034.1.
- 5-Methylthio-5-deoxy-D-ribulose 1-phosphate => H2O + 2,3-diketo-5-methylthio-1-phosphopentane in the cytosol. 5-Methylthio-5-deoxy-D-ribulose 1-phosphate dehydratase (EC 4.2.1.109), no gene assigned.
- H2O + O2 + 2,3-diketo-5-methylthio-1-phosphopentane => Formate + 2 H+ + Phosphate + 2-keto-4-methylthiobutyrate in the cytosol. 2,3-diketo-5-methylthio-1-phosphopentane degradation reaction, no gene assigned.
- L-Glutamate + 2-keto-4-methylthiobutyrate => 2-Oxoglutarate + L-Methionine in the cytosol. 2-keto-4-methylthiobutyrate transamination (EC 2.6.1.5, 2.6.1.57), no gene assigned.
- 4-Aminobutanoate + 2-Oxoglutarate => L-Glutamate + Succinic semialdehyde in the cytosol. 4-aminobutyrate transaminase (EC 2.6.1.19), encoded by WP_012209488.1.
- Acetyl-CoA + L-Glutamate => N-Acetyl-L-glutamate + CoA + H+ in the cytosol. N-acetylglutamate synthase (EC 2.3.1.1), encoded by WP_012209486.1.
- N-Acetyl-L-glutamate + ATP => N-Acetyl-L-glutamyl 5-phosphate + ADP in the cytosol. Acetylglutamate kinase (EC 2.7.2.8), encoded by WP_012209487.1.
- N-Acetyl-L-glutamate 5-semialdehyde + NADP+ + Phosphate <=> N-Acetyl-L-glutamyl 5-phosphate + H+ + NADPH in the cytosol. N-acetyl-g-glutamyl-phosphate reductase (EC 1.2.1.38), encoded by WP_012209492.1.
- N2-Acetyl-L-ornithine + 2-Oxoglutarate <=> N-Acetyl-L-glutamate 5-semialdehyde + L-Glutamate in the cytosol. Acetylornithine transaminase (EC 2.6.1.11), encoded by WP_012209036.1 or WP_012209488.1.
- ATP + L-Glutamate => ADP + L-Glutamate 5-phosphate in the cytosol. Glutamate 5-kinase (EC 2.7.2.11), no gene assigned.
- L-Glutamate 5-phosphate + H+ + NADPH => L-Glutamate 5-semialdehyde + NADP+ + Phosphate in the cytosol. Glutamate-5-semialdehyde dehydrogenase (EC 1.2.1.41), encoded by WP_012208070.1.
- L-Glutamate 5-semialdehyde => 1-Pyrroline-5-carboxylate + H+ + H2O in the cytosol. L-glutamate 5-semialdehyde dehydratase (spontaneous), spontaneous (no gene).
- 1-Pyrroline-5-carboxylate + 2 H2O + NAD+ => L-Glutamate + H+ + NADH in the cytosol. 1-pyrroline-5-carboxylate dehydrogenase (EC 1.5.1.12), encoded by WP_041534205.1.
- 1-Pyrroline-5-carboxylate + 2 H+ + NADPH => NADP+ + L-Proline in the cytosol. Pyrroline-5-carboxylate reductase (EC 1.5.1.2), encoded by WP_012208071.1.
- 1-Pyrroline-5-carboxylate + 2 H+ + NADH => NAD+ + L-Proline in the cytosol. Pyrroline-5-carboxylate reductase(nadh) (EC 1.5.99.8), encoded by WP_012208071.1.
- 2-Oxoglutarate + Ornithine => L-Glutamate + L-Glutamate 5-semialdehyde in the cytosol. Ornithine transaminase (EC 2.6.1.13), encoded by WP_012209488.1.
- 2 ATP + L-Glutamine + H2O + Bicarbonate => 2 ADP + Carbamoyl phosphate + L-Glutamate + 2 H+ + Phosphate in the cytosol. Carbamoyl-phosphate synthase (glutamine-hydrolysing) (EC 6.3.5.5), encoded by WP_012209489.1 and WP_012209490.1.
- Carbamoyl phosphate + Ornithine <=> L-Citrulline + H+ + Phosphate in the cytosol. Ornithine carbamoyltransferase (EC 2.1.3.3), encoded by WP_012207924.1 or WP_012209521.1.
- L-Aspartate + ATP + L-Citrulline => AMP + N(omega)-(L-Arginino)succinate + H+ + Diphosphate in the cytosol. Argininosuccinate synthase (EC 6.3.4.5), no gene assigned.
- N(omega)-(L-Arginino)succinate <=> L-Arginine + Fumarate in the cytosol. Argininosuccinate lyase (EC 4.3.2.1), encoded by WP_012209491.1.
- H+ + Ornithine => CO2 + Putrescine in the cytosol. Ornithine Decarboxylase (EC 4.1.1.17), encoded by WP_012208369.1.

Genes: WP_012209488.1, WP_012209487.1, WP_012209486.1, WP_012209036.1, WP_012209220.1, WP_012209492.1, WP_012209491.1, WP_012209489.1, WP_012209490.1, WP_012208070.1, WP_012209217.1, WP_012208637.1, WP_041534034.1, WP_012208476.1, WP_012207924.1, WP_012209521.1, WP_012208369.1, WP_041534205.1, WP_012208071.1, WP_012209219.1

Subsystem: Arginine and proline metabolism